# Nucleotide metabolism > pyrimidines > phosphotransfers > plastidial UMP kinase (PUMPKIN)

Organism: Arabidopsis thaliana
Source: MapMan bin assignment (PLAZA 5.0)

Genes assigned to this bin (1):
- AT3G18680 (Amino acid kinase family protein)

Identifier: 6.2.3.2
Parent bin: Nucleotide metabolism > pyrimidines > phosphotransfers
